Pathway: Nucleotide excision repair - Zobellia laminariae
KEGG pathway zla03420
Organism: Zobellia laminariae (Prokaryotes > Bacteria > Bacteroidota > Zobellia)
Projected from a reference pathway through KEGG orthologs, so not all of it need apply to this organism.
Only part of this genome's gene assignments is listed here.
Class: Genetic Information Processing > Replication and repair

Genes
- ligA (Q5W13_17285): NAD-dependent DNA ligase LigA [K01972; EC 6.5.1.2]
- Q5W13_19435: 3'-5' exonuclease [K03657; EC 5.6.2.4]
- Q5W13_22870: ATP-dependent helicase [K03657; EC 5.6.2.4]
- uvrA (Q5W13_19080): excinuclease ABC subunit A [K03701]
